Glycine biosynthesis in Afipia clevelandensis ATCC 49720

Class: Amino-acid biosynthesis. Proteins placed by automatic annotation (unreviewed entries).

Sub-pathway: glycine from L-serine
Step 1 of 1: glycine hydroxymethyltransferase (EC 2.1.2.1). Genes: glyA (HMPREF9696_01241, K8P8A4)
  (6R)-5,10-methylene-5,6,7,8-tetrahydrofolate + glycine + H2O = (6S)-5,6,7,8-tetrahydrofolate + L-serine [RHEA:15481]
